A KEGG organism pathway
Organism: Nitrosopumilus piranensis (Prokaryotes > Archaea > Nitrososphaerota > Nitrosopumilus)
Projected from a reference pathway through KEGG orthologs, so not all of it need apply to this organism.

Reaction sequence 1 (genes listed for only part of it)
(1) Acetyl-CoA + Oxaloacetate <=> Citrate. Citrate + CoA <=> Acetyl-CoA + H2O + Oxaloacetate (R00351, EC 2.3.3.1, 2.3.3.5). Catalysed by citrate synthase: gltA (NPIRD3C_1009).
(2) Citrate <=> cis-Aconitate. Citrate <=> cis-Aconitate + H2O (R01325, EC 4.2.1.3). Catalysed by aconitate hydratase: aco (NPIRD3C_2127).
(3) cis-Aconitate <=> Isocitrate. Isocitrate <=> cis-Aconitate + H2O (R01900, EC 4.2.1.3). Catalysed by aconitate hydratase: aco.
(4) Isocitrate => Glyoxylate. Reaction R00479. No gene is listed for this step.
(5) Acetyl-CoA + Glyoxylate => (S)-Malate. Reaction R00472 or R00473 then R10612. No gene is listed for this step.
(6) (S)-Malate <=> Oxaloacetate. (S)-Malate + NAD+ <=> Oxaloacetate + NADH + H+ (R00342, EC 1.1.1.37). Catalysed by malate dehydrogenase: mdh (NPIRD3C_0742), NPIRD3C_1593.

Reaction sequence 2 (genes listed for only part of it)
(1) Propanoyl-CoA => (S)-Methylmalonyl-CoA. Reaction R01859. No gene is listed for this step.
(2) (S)-Methylmalonyl-CoA => (R)-Methylmalonyl-CoA. (R)-Methylmalonyl-CoA <=> (S)-Methylmalonyl-CoA (R02765, EC 5.1.99.1). Catalysed by methylmalonyl-CoA/ethylmalonyl-CoA epimerase: NPIRD3C_1211.
(3) (R)-Methylmalonyl-CoA <=> Succinyl-CoA (R00833, EC 5.4.99.2). Catalysed by methylmalonyl-CoA mutase, N-terminal domain: mut (NPIRD3C_1210); methylmalonyl-CoA mutase, C-terminal domain: NPIRD3C_1206.

Further reactions
- Acetyl-CoA => Acetoacetyl-CoA. 2 Acetyl-CoA <=> CoA + Acetoacetyl-CoA (R00238, EC 2.3.1.9). Catalysed by acetyl-CoA C-acetyltransferase: NPIRD3C_0421, NPIRD3C_1361.
- (R)-3-Hydroxybutanoyl-CoA => Crotonoyl-CoA. (R)-3-Hydroxybutanoyl-CoA <=> Crotonoyl-CoA + H2O (R03027, EC 4.2.1.55). Catalysed by 3-hydroxybutyryl-CoA dehydratase: maoC (NPIRD3C_0071).
- (2S)-Ethylmalonyl-CoA <=> (2R)-Ethylmalonyl-CoA (R09979, EC 5.1.99.1). Catalysed by methylmalonyl-CoA/ethylmalonyl-CoA epimerase: NPIRD3C_1211.
- 2-Phosphoglycolate => Glycolate. 2-Phosphoglycolate + H2O <=> Glycolate + Orthophosphate (R01334, EC 3.1.3.18). Catalysed by phosphoglycolate phosphatase: NPIRD3C_1576.
- Glycolate + Oxygen <=> Glyoxylate + Hydrogen peroxide (R00475, EC 1.1.3.15). Catalysed by glycolate dehydrogenase FAD-linked subunit: NPIRD3C_1507.
- Glycine => L-Serine. 5,10-Methylenetetrahydrofolate + Glycine + H2O <=> Tetrahydrofolate + L-Serine (R00945, EC 2.1.2.1). Catalysed by glycine hydroxymethyltransferase: glyA (NPIRD3C_0249).
- Hydroxypyruvate => D-Glycerate. D-Glycerate + NAD+ <=> Hydroxypyruvate + NADH + H+ (R01388, EC 1.1.1.26). Catalysed by glyoxylate reductase: gyaR (NPIRD3C_1951).
- Glycolate => Glyoxylate. Glycolate + Acceptor <=> Glyoxylate + Reduced acceptor (R00476, EC 1.1.99.14). Catalysed by glycolate dehydrogenase FAD-linked subunit: NPIRD3C_1507.
- Glycolate <=> Glyoxylate. Glycolate + NAD+ <=> Glyoxylate + NADH + H+ (R00717, EC 1.1.1.26). Catalysed by glyoxylate reductase: gyaR.
- L-Glutamate => L-Glutamine. ATP + L-Glutamate + Ammonia <=> ADP + Orthophosphate + L-Glutamine (R00253, EC 6.3.1.2). Catalysed by glutamine synthetase: glnA (NPIRD3C_0227), glnA (NPIRD3C_0246).
- D-Glycerate => 2-Phospho-D-glycerate. D-Glycerate + ATP <=> 2-Phospho-D-glycerate + ADP (R08572, EC 2.7.1.165). Catalysed by glycerate 2-kinase: NPIRD3C_0996.
- Acetate => Acetyl-CoA. ATP + Acetate + CoA <=> AMP + Diphosphate + Acetyl-CoA (R00235, EC 6.2.1.1). Catalysed by acetyl-CoA synthetase: NPIRD3C_1332, acsA (NPIRD3C_1545).
- N-Formylderivatives => Formate. 10-Formyltetrahydrofolate + H2O <=> Formate + Tetrahydrofolate (R00944, EC 3.5.1.10). Catalysed by formyltetrahydrofolate deformylase: NPIRD3C_0614.

Compounds on the reference map, across all species
Oxygen; CO2; Ammonia; Pyruvate; Acetyl-CoA; L-Glutamate; 2-Oxoglutarate; Hydrogen peroxide; Acetate; Oxaloacetate; Glycine; Succinate; Glyoxylate; Formate; L-Glutamine; L-Serine; Succinyl-CoA; Propanoyl-CoA; Glycerone phosphate; Butanoyl-CoA; (S)-Malate; Citrate; Glycolate; Hydroxypyruvate; 3-Phospho-D-glycerate; Oxalate; D-Glycerate; Glycolaldehyde; Isocitrate; Oxalyl-CoA; Acetoacetyl-CoA; cis-Aconitate; meso-Tartaric acid; 2-Phospho-D-glycerate; (S)-Methylmalonyl-CoA; Formyl-CoA; Crotonoyl-CoA; Pentanoyl-CoA; (R,R)-Tartaric acid; Dihydroxyfumarate; 2-Phosphoglycolate; 4-Hydroxy-2-oxoglutarate; 2-Hydroxy-3-oxopropanoate; D-Ribulose 1,5-bisphosphate; (R)-Methylmalonyl-CoA; Ethylene glycol; Mesaconate; 3-Ethylmalate; 3-Oxalomalate; 3-Propylmalate; Formyl phosphate; 2-Hydroxy-3-oxoadipate; 2-Hydroxy-3-oxosuccinate; trans-2,3-Epoxysuccinate; (R)-3-Hydroxybutanoyl-CoA; L-threo-3-Methylaspartate; L-Malyl-CoA; L-erythro-3-Methylmalyl-CoA; 2-Methylfumaryl-CoA; N-Formylderivatives; (2S)-Ethylmalonyl-CoA; (2S)-Methylsuccinyl-CoA; (2R)-Ethylmalonyl-CoA; D-Ribulose 1-phosphate

The pathway described above: Glyoxylate and dicarboxylate metabolism - Nitrosopumilus piranensis
KEGG pathway nid00630
Class: Metabolism > Carbohydrate metabolism

Related pathways
- Glycolysis / Gluconeogenesis; Citrate cycle (TCA cycle); Pentose phosphate pathway; Fatty acid degradation; Purine metabolism; Alanine, aspartate and glutamate metabolism; Glycine, serine and threonine metabolism; Pyruvate metabolism; Carbon fixation by Calvin cycle; Vitamin B6 metabolism; Nitrogen metabolism
